Thiamine metabolism in Paeniclostridium sordellii W2975
Subsystem of AGORA2 Paeniclostridium sordellii W2975, a genome-scale metabolic model of Paeniclostridium sordellii W2975, version 2.01. It holds 7 reactions and 10 genes.
Reactions are grouped by the subsystem they have in other AGORA2 strains.

1. thiazole phosphate synthesis (THZPSN)
   ATP + L-cysteine + 1-deoxy-D-xylulose 5-phosphate + L-tyrosine → 4-Hydroxy-benzyl alcohol + 4-Methyl-5-(2-phosphoethyl)-thiazole + L-alanine + AMP + Carbon dioxide + Water + proton + Diphosphate  (cytoplasm)
   Genes: (Paeniclostridium_sordellii_W2975__.RAST.CDS.12 or Paeniclostridium_sordellii_W2975__.RAST.CDS.464 or Paeniclostridium_sordellii_W2975__.RAST.CDS.1411 or Paeniclostridium_sordellii_W2975__.RAST.CDS.3277 or Paeniclostridium_sordellii_W2975__.RAST.CDS.2968) and unknown genes

2. thiamine-phosphate diphosphorylase (TMPPP), EC 2.5.1.3
   2-Methyl-4-amino-5-hydroxymethylpyrimidine diphosphate + 4-Methyl-5-(2-phosphoethyl)-thiazole + proton → Diphosphate + Thiamin monophosphate  (cytoplasm)
   Genes: Paeniclostridium_sordellii_W2975__.RAST.CDS.1168

3. Thiamin Pyrophosphokinase (Ec 2.7.6.2) (TMDPK)
   ATP + Thiamin → AMP + proton + Thiamine diphosphate  (cytoplasm)
   Genes: Paeniclostridium_sordellii_W2975__.RAST.CDS.1978

4. thiaminase (TMN), EC 3.5.99.2
   Water + Thiamin → 4-Amino-5-hydroxymethyl-2-methylpyrimidine + 4-Methyl-5-(2-hydroxyethyl)-thiazole + proton  (cytoplasm)
   Genes: Paeniclostridium_sordellii_W2975__.RAST.CDS.1170

5. hydroxymethylpyrimidine kinase (ATP) (HMPK1), EC 2.7.1.49
   4-Amino-5-hydroxymethyl-2-methylpyrimidine + ATP → 4-Amino-2-methyl-5-phosphomethylpyrimidine + ADP + proton  (cytoplasm)
   Genes: Paeniclostridium_sordellii_W2975__.RAST.CDS.1172

6. phosphomethylpyrimidine kinase (PMPK), EC 2.7.4.7
   4-Amino-2-methyl-5-phosphomethylpyrimidine + ATP → 2-Methyl-4-amino-5-hydroxymethylpyrimidine diphosphate + ADP  (cytoplasm)
   Genes: Paeniclostridium_sordellii_W2975__.RAST.CDS.1172

7. hydroxyethylthiazole kinase (HETZK), EC 2.7.1.50
   4-Methyl-5-(2-hydroxyethyl)-thiazole + ATP → 4-Methyl-5-(2-phosphoethyl)-thiazole + ADP + proton  (cytoplasm)
   Genes: Paeniclostridium_sordellii_W2975__.RAST.CDS.1171